Organism: Mimulus guttatus
Source: MguttatusCyc enzyme list, placed on PMN pathways by enzyme name (computationally predicted pathway/genome database)

Steps:
1. L-glutamine + H2O => L-glutamate + ammonia + H+ (EC 3.5.1.38, 3.5.1.2)
   enzyme: glutaminase, encoded by Migut.D00100, Migut.D02214, Migut.L01183, Migut.L00121, Migut.D01023, Migut.B00113, Migut.B00114, Migut.I00655, Migut.A00169, Migut.A00734, Migut.M01740, Migut.E01547, Migut.M02038, Migut.J01662, Migut.N03234, Migut.N00776, Migut.H01123, Migut.G00560, Migut.H02113, Migut.N00774, Migut.D02210, Migut.F00228
2. L-glutamate + ATP => γ-L-glutamyl 5-phosphate + ADP (EC 2.7.2.11)
   enzyme: glutamate 5-kinase, encoded by Migut.L01967, Migut.F00741, Migut.F01286
3. γ-L-glutamyl 5-phosphate + NADPH + H+ => L-glutamate 5-semialdehyde + phosphate + NADP+ (EC 1.2.1.41)
   enzyme: glutamate-5-semialdehyde dehydrogenase, encoded by Migut.L01967, Migut.F00741, Migut.F01286
4. an electron-transfer quinone + L-proline [in] => an electron-transfer quinol + H+ [in] + (S)-1-pyrroline-5-carboxylate [in] (EC 1.5.5.2; location: inner membrane (sensu Gram-negative Bacteria))
   enzyme: proline dehydrogenase, encoded by Migut.K00871, Migut.H00556
5. H+ + H2O + (S)-1-pyrroline-5-carboxylate <=> L-glutamate 5-semialdehyde (spontaneous)
6. L-glutamate + L-glutamate 5-semialdehyde => L-ornithine + 2-oxoglutarate (EC 2.6.1.13)
   enzyme: ornithine aminotransferase, encoded by Migut.M00893
   follows step 3
7. H2O + L-arginine => urea + L-ornithine (EC 3.5.3.1)
   enzyme: arginase, encoded by Migut.B01616
8. L-ornithine + carbamoyl phosphate <=> H+ + L-citrulline + phosphate (EC 2.1.3.3)
   enzyme: ornithine carbamoyltransferase, encoded by Migut.M00916
   follows step 6

Genes (30): Migut.D00100, Migut.D02214, Migut.L01183, Migut.L00121, Migut.D01023, Migut.B00113, Migut.B00114, Migut.I00655, Migut.A00169, Migut.A00734, Migut.M01740, Migut.E01547, Migut.M02038, Migut.J01662, Migut.N03234, Migut.N00776, Migut.H01123, Migut.G00560, Migut.H02113, Migut.N00774, Migut.D02210, Migut.F00228, Migut.L01967, Migut.F00741, Migut.F01286, Migut.K00871, Migut.H00556, Migut.M00893, Migut.B01616, Migut.M00916

The pathway described above is: L-citrulline biosynthesis

Identifier: CITRULBIO-PWY
Pathway class: L-citrulline Biosynthesis
Linked pathways: L-proline -> L-proline biosynthesis I; L-glutamine -> L-glutamine biosynthesis I
Evidence in the reference record: computational

Summary (from the reference record of this pathway):
General Information: L-citrulline is a non-standard amino acid that is not normally incorporated into proteins during protein synthesis. The name citrulline was coined in 1930 from Citrullus lanatus var lanatus, the Latin name of the watermelon, from which it was first isolated. Citrulline might be an import metabolite involved in the shuttling of nitrogen between the mitochondrion and chloroplast. The existence of an ornithine-citrulline shuttle has been speculated. This shuttle would allow the safe transport of the toxic metabolite ammonia in the form of amino acids. The ornithine-citrulline shuttle also provides a means for the transport of carbon dioxide from mitochondria to plastids [PMID 16143558]. L-ornithine is an important precursor in the biosynthesis of polyamines. Note on the pathway's relevance in Arabidopsis: To the best of our knowledge, the pathway presented here has not been confirmed although all the steps of which it is composed have enzymes associated to them (experimentally demonstrated or not). For this reason, we have kept this pathway in the database until further evidence proves or disprove its existence. In plants, the conversion of L-glutamate to L-glutamate-5-semialdehyde is catalyzed by a bifunctional enzyme, δ1-pyrroline-5-carboxylate synthetase, that has both γ-glutamyl kinase and γ-glutamyl phosphate reductase activities [PMID 9223347].
